Pathway: Fatty acid degradation - Diaphorobacter nitroreducens
KEGG pathway dpy00071
Organism: Diaphorobacter nitroreducens (Prokaryotes > Bacteria > Betaproteobacteria > Diaphorobacter)
Projected from a reference pathway through KEGG orthologs, so not all of it need apply to this organism.
Class: Metabolism > Lipid metabolism

beta-Oxidation (module M00087, complete in this genome):
1. Palmitoyl-CoA => trans-Hexadec-2-enoyl-CoA. Palmitoyl-CoA + FAD <=> trans-Hexadec-2-enoyl-CoA + FADH2 (R01279, EC 1.3.8.7, 1.3.8.8). Catalysed by acyl-CoA dehydrogenase: BA022_13780, BA022_14255, BA022_03510, BA022_14525; long-chain-acyl-CoA dehydrogenase: BA022_14335.
2. trans-Hexadec-2-enoyl-CoA <=> (S)-3-Hydroxyhexadecanoyl-CoA. (S)-3-Hydroxyhexadecanoyl-CoA <=> trans-Hexadec-2-enoyl-CoA + H2O (R04738, EC 4.2.1.17). Catalysed by enoyl-CoA hydratase: BA022_17760.
3. (S)-3-Hydroxyhexadecanoyl-CoA <=> 3-Oxopalmitoyl-CoA. (S)-3-Hydroxyhexadecanoyl-CoA + NAD+ <=> 3-Oxopalmitoyl-CoA + NADH + H+ (R04737, EC 1.1.1.35). Catalysed by 3-hydroxyacyl-CoA dehydrogenase: BA022_03905; 3-hydroxyacyl-CoA dehydrogenase: BA022_03115, BA022_12005, BA022_17315.
4. 3-Oxopalmitoyl-CoA <=> Tetradecanoyl-CoA + Acetyl-CoA. Tetradecanoyl-CoA + Acetyl-CoA <=> CoA + 3-Oxopalmitoyl-CoA (R03991, EC 2.3.1.16). Catalysed by acetyl-CoA acyltransferase: BA022_03120, BA022_17320, BA022_12000, BA022_14325.
5. Tetradecanoyl-CoA => trans-Tetradec-2-enoyl-CoA. Tetradecanoyl-CoA + FAD <=> trans-Tetradec-2-enoyl-CoA + FADH2 (R03990, EC 1.3.8.7, 1.3.8.8). Catalysed by acyl-CoA dehydrogenase: BA022_13780, BA022_14255, BA022_03510, BA022_14525; long-chain-acyl-CoA dehydrogenase: BA022_14335.
6. trans-Tetradec-2-enoyl-CoA <=> (S)-3-Hydroxytetradecanoyl-CoA. (S)-3-Hydroxytetradecanoyl-CoA <=> trans-Tetradec-2-enoyl-CoA + H2O (R04740, EC 4.2.1.17). Catalysed by enoyl-CoA hydratase: BA022_17760.
7. (S)-3-Hydroxytetradecanoyl-CoA <=> 3-Oxotetradecanoyl-CoA. (S)-3-Hydroxytetradecanoyl-CoA + NAD+ <=> 3-Oxotetradecanoyl-CoA + NADH (R04739, EC 1.1.1.35). Catalysed by 3-hydroxyacyl-CoA dehydrogenase: BA022_03905; 3-hydroxyacyl-CoA dehydrogenase: BA022_03115, BA022_12005, BA022_17315.
8. 3-Oxotetradecanoyl-CoA <=> Lauroyl-CoA + Acetyl-CoA. Lauroyl-CoA + Acetyl-CoA <=> CoA + 3-Oxotetradecanoyl-CoA (R03858, EC 2.3.1.16). Catalysed by acetyl-CoA acyltransferase: BA022_03120, BA022_17320, BA022_12000, BA022_14325.
9. Lauroyl-CoA => 2-trans-Dodecenoyl-CoA. Lauroyl-CoA + FAD <=> 2-trans-Dodecenoyl-CoA + FADH2 (R03857, EC 1.3.8.7, 1.3.8.8). Catalysed by acyl-CoA dehydrogenase: BA022_13780, BA022_14255, BA022_03510, BA022_14525; long-chain-acyl-CoA dehydrogenase: BA022_14335.
10. 2-trans-Dodecenoyl-CoA <=> (S)-3-Hydroxydodecanoyl-CoA. (S)-3-Hydroxydodecanoyl-CoA <=> 2-trans-Dodecenoyl-CoA + H2O (R04170, EC 4.2.1.17). Catalysed by enoyl-CoA hydratase: BA022_17760.
11. (S)-3-Hydroxydodecanoyl-CoA <=> 3-Oxododecanoyl-CoA. (S)-3-Hydroxydodecanoyl-CoA + NAD+ <=> 3-Oxododecanoyl-CoA + NADH + H+ (R04741, EC 1.1.1.35). Catalysed by 3-hydroxyacyl-CoA dehydrogenase: BA022_03905; 3-hydroxyacyl-CoA dehydrogenase: BA022_03115, BA022_12005, BA022_17315.
12. 3-Oxododecanoyl-CoA <=> Decanoyl-CoA + Acetyl-CoA. Decanoyl-CoA + Acetyl-CoA <=> CoA + 3-Oxododecanoyl-CoA (R04742, EC 2.3.1.16). Catalysed by acetyl-CoA acyltransferase: BA022_03120, BA022_17320, BA022_12000, BA022_14325.
13. Decanoyl-CoA => trans-Dec-2-enoyl-CoA. Decanoyl-CoA + FAD <=> trans-Dec-2-enoyl-CoA + FADH2 (R04754, EC 1.3.8.7, 1.3.8.8). Catalysed by acyl-CoA dehydrogenase: BA022_13780, BA022_14255, BA022_03510, BA022_14525; long-chain-acyl-CoA dehydrogenase: BA022_14335.
14. trans-Dec-2-enoyl-CoA <=> (S)-Hydroxydecanoyl-CoA. (S)-Hydroxydecanoyl-CoA <=> trans-Dec-2-enoyl-CoA + H2O (R04744, EC 4.2.1.17). Catalysed by enoyl-CoA hydratase: BA022_17760.
15. (S)-Hydroxydecanoyl-CoA <=> 3-Oxodecanoyl-CoA. (S)-Hydroxydecanoyl-CoA + NAD+ <=> 3-Oxodecanoyl-CoA + NADH + H+ (R04743, EC 1.1.1.35). Catalysed by 3-hydroxyacyl-CoA dehydrogenase: BA022_03905; 3-hydroxyacyl-CoA dehydrogenase: BA022_03115, BA022_12005, BA022_17315.
16. 3-Oxodecanoyl-CoA <=> Octanoyl-CoA + Acetyl-CoA. Octanoyl-CoA + Acetyl-CoA <=> CoA + 3-Oxodecanoyl-CoA (R03778, EC 2.3.1.16). Catalysed by acetyl-CoA acyltransferase: BA022_03120, BA022_17320, BA022_12000, BA022_14325.
17. Octanoyl-CoA => trans-Oct-2-enoyl-CoA. Octanoyl-CoA + FAD <=> trans-Oct-2-enoyl-CoA + FADH2 (R03777, EC 1.3.8.7, 1.3.8.8). Catalysed by acyl-CoA dehydrogenase: BA022_13780, BA022_14255, BA022_03510, BA022_14525; long-chain-acyl-CoA dehydrogenase: BA022_14335.
18. trans-Oct-2-enoyl-CoA <=> (S)-3-Hydroxyoctanoyl-CoA. (S)-3-Hydroxyoctanoyl-CoA <=> trans-Oct-2-enoyl-CoA + H2O (R04746, EC 4.2.1.17). Catalysed by enoyl-CoA hydratase: BA022_17760.
19. (S)-3-Hydroxyoctanoyl-CoA <=> 3-Oxooctanoyl-CoA. (S)-3-Hydroxyoctanoyl-CoA + NAD+ <=> 3-Oxooctanoyl-CoA + NADH + H+ (R04745, EC 1.1.1.35). Catalysed by 3-hydroxyacyl-CoA dehydrogenase: BA022_03905; 3-hydroxyacyl-CoA dehydrogenase: BA022_03115, BA022_12005, BA022_17315.
20. 3-Oxooctanoyl-CoA <=> Hexanoyl-CoA + Acetyl-CoA. Hexanoyl-CoA + Acetyl-CoA <=> CoA + 3-Oxooctanoyl-CoA (R04747, EC 2.3.1.16). Catalysed by acetyl-CoA acyltransferase: BA022_03120, BA022_17320, BA022_12000, BA022_14325.
21. Hexanoyl-CoA => trans-Hex-2-enoyl-CoA. Hexanoyl-CoA + FAD <=> trans-Hex-2-enoyl-CoA + FADH2 (R04751, EC 1.3.8.1, 1.3.8.7, 1.3.8.8). Catalysed by butyryl-CoA dehydrogenase: BA022_17140; acyl-CoA dehydrogenase: BA022_13780, BA022_14255, BA022_03510, BA022_14525; long-chain-acyl-CoA dehydrogenase: BA022_14335.
22. trans-Hex-2-enoyl-CoA <=> (S)-Hydroxyhexanoyl-CoA. (S)-Hydroxyhexanoyl-CoA <=> trans-Hex-2-enoyl-CoA + H2O (R04749, EC 4.2.1.17). Catalysed by enoyl-CoA hydratase: BA022_17760.
23. (S)-Hydroxyhexanoyl-CoA <=> 3-Oxohexanoyl-CoA. (S)-Hydroxyhexanoyl-CoA + NAD+ <=> 3-Oxohexanoyl-CoA + NADH + H+ (R04748, EC 1.1.1.35). Catalysed by 3-hydroxyacyl-CoA dehydrogenase: BA022_03905; 3-hydroxyacyl-CoA dehydrogenase: BA022_03115, BA022_12005, BA022_17315.
24. 3-Oxohexanoyl-CoA <=> Butanoyl-CoA + Acetyl-CoA. Acetyl-CoA + Butanoyl-CoA <=> CoA + 3-Oxohexanoyl-CoA (R01177, EC 2.3.1.16, 2.3.1.9). Catalysed by acetyl-CoA C-acetyltransferase: BA022_03120, BA022_03785, BA022_05425, BA022_05680, BA022_06335, BA022_14225, BA022_14740, BA022_17130, BA022_17320; acetyl-CoA acyltransferase: BA022_03120, BA022_17320, BA022_12000, BA022_14325.
25. Butanoyl-CoA => Crotonoyl-CoA. Butanoyl-CoA + FAD <=> FADH2 + Crotonoyl-CoA (R01175, EC 1.3.8.1, 1.3.8.7). Catalysed by butyryl-CoA dehydrogenase: BA022_17140; acyl-CoA dehydrogenase: BA022_13780, BA022_14255, BA022_03510, BA022_14525.
26. Crotonoyl-CoA <=> (S)-3-Hydroxybutanoyl-CoA. (S)-3-Hydroxybutanoyl-CoA <=> Crotonoyl-CoA + H2O (R03026, EC 4.2.1.17). Catalysed by enoyl-CoA hydratase: BA022_17760.
27. (S)-3-Hydroxybutanoyl-CoA <=> Acetoacetyl-CoA. (S)-3-Hydroxybutanoyl-CoA + NAD+ <=> Acetoacetyl-CoA + NADH + H+ (R01975, EC 1.1.1.35). Catalysed by 3-hydroxyacyl-CoA dehydrogenase: BA022_03905; 3-hydroxyacyl-CoA dehydrogenase: BA022_03115, BA022_12005, BA022_17315.
28. Acetoacetyl-CoA <=> Acetyl-CoA. 2 Acetyl-CoA <=> CoA + Acetoacetyl-CoA (R00238, EC 2.3.1.16, 2.3.1.9). Catalysed by acetyl-CoA C-acetyltransferase: BA022_03120, BA022_03785, BA022_05425, BA022_05680, BA022_06335, BA022_14225, BA022_14740, BA022_17130, BA022_17320; acetyl-CoA acyltransferase: BA022_03120, BA022_17320, BA022_12000, BA022_14325.

Further reactions:
* Hexadecanoic acid <=> Palmitoyl-CoA. ATP + Hexadecanoic acid + CoA <=> AMP + Palmitoyl-CoA + Diphosphate (R01280, EC 6.2.1.3). Catalysed by long-chain-fatty-acid---CoA ligase: BA022_06340, BA022_04870, BA022_12610, BA022_16095, BA022_12260, BA022_14330.
* Glutaryl-CoA => Crotonoyl-CoA. Glutaryl-CoA + FAD <=> FADH2 + Crotonoyl-CoA + CO2 (R02487, EC 1.3.8.6). Catalysed by glutaryl-CoA dehydrogenase: BA022_01665.
* Primary alcohol <=> Aldehyde. Primary alcohol + NAD+ <=> Aldehyde + NADH + H+ (R00623, EC 1.1.1.1). Catalysed by S-(hydroxymethyl)glutathione dehydrogenase / alcohol dehydrogenase: BA022_02235; alcohol dehydrogenase, propanol-preferring: BA022_05630.
* Aldehyde <=> Fatty acid. Aldehyde + NAD+ + H2O <=> Fatty acid + NADH + H+ (R00631, EC 1.2.1.3). Catalysed by aldehyde dehydrogenase (NAD+): BA022_03405.

Modules complete in this genome:
* beta-Oxidation, acyl-CoA synthesis (M00086)
* beta-Oxidation (M00087)
